One subsystem of EMBL GEMs Nocardia lijiangensis NBRC 108240, a genome-scale metabolic model of Nocardia lijiangensis NBRC 108240: 50 reactions and 33 genes.
The model file names no subsystems; reactions are grouped by the subsystem or pathway that their identifiers have in BiGG, VMH, KEGG or MetaCyc, so a group may be only a fragment of its pathway.

- Butanoyl-CoA + FAD <-> Crotonoyl-CoA + FADH2 in the cytosol. Acyl-CoA dehydrogenase (butanoyl-CoA) (EC 1.3.99.3), encoded by WP_067835784.1 or WP_067836031.1 or WP_067836111.1 or WP_067840429.1 or WP_067840549.1 or WP_067840551.1 or WP_067842510.1 or WP_067844113.1 or WP_067844741.1.
- (S)-3-Hydroxybutanoyl-CoA <-> Crotonoyl-CoA + H2O in the cytosol. 3-hydroxyacyl-CoA dehydratase (3-hydroxybutanoyl-CoA) (EC 4.2.1.55), encoded by WP_067834331.1 or WP_067834398.1 or WP_067834614.1 or WP_067834710.1 or WP_067842521.1 or WP_067844735.1 or WP_067848592.1.
- FAD + Hexanoyl-CoA (n-C6:0CoA) <-> FADH2 + Trans-Hex-2-enoyl-CoA in the cytosol. Acyl-CoA dehydrogenase (hexanoyl-CoA) (EC 1.3.99.3), encoded by WP_067835784.1 or WP_067836031.1 or WP_067836111.1 or WP_067840429.1 or WP_067840549.1 or WP_067840551.1 or WP_067842510.1 or WP_067844113.1 or WP_067844741.1.
- (S)-3-Hydroxyhexanoyl-CoA <-> H2O + Trans-Hex-2-enoyl-CoA in the cytosol. 3-hydroxyacyl-CoA dehydratase (3-hydroxyhexanoyl-CoA) (EC 4.2.1.74), encoded by WP_067834331.1 or WP_067834398.1 or WP_067834614.1 or WP_067834710.1 or WP_067842521.1 or WP_067844735.1 or WP_067846160.1 or WP_067848592.1.
- FAD + Octanoyl-CoA (n-C8:0CoA) <-> FADH2 + Trans-Oct-2-enoyl-CoA in the cytosol. Acyl-CoA dehydrogenase (octanoyl-CoA) (EC 1.3.99.3), encoded by WP_067835784.1 or WP_067836031.1 or WP_067836111.1 or WP_067840429.1 or WP_067840549.1 or WP_067840551.1 or WP_067842510.1 or WP_067844113.1.
- (S)-3-Hydroxyoctanoyl-CoA <-> H2O + Trans-Oct-2-enoyl-CoA in the cytosol. 3-hydroxyacyl-CoA dehydratase (3-hydroxyoctanoyl-CoA) (EC 4.2.1.74), encoded by WP_067834331.1 or WP_067834398.1 or WP_067834614.1 or WP_067834710.1 or WP_067842521.1 or WP_067844735.1 or WP_067846160.1 or WP_067848592.1.
- Dodecanoyl-CoA (n-C12:0CoA) + FAD -> Trans-Dodec-2-enoyl-CoA + FADH2 in the cytosol. Acyl-CoA dehydrogenase (dodecanoyl-CoA) (EC 1.3.99.3), encoded by WP_067835784.1 or WP_067836031.1 or WP_067836111.1 or WP_067840429.1 or WP_067840549.1 or WP_067840551.1 or WP_067842510.1 or WP_067844113.1.
- (S)-3-Hydroxydodecanoyl-CoA <-> Trans-Dodec-2-enoyl-CoA + H2O in the cytosol. 3-hydroxyacyl-CoA dehydratase (3-hydroxydodecanoyl-CoA) (EC 4.2.1.74), encoded by WP_067834331.1 or WP_067834398.1 or WP_067834614.1 or WP_067834710.1 or WP_067842521.1 or WP_067844735.1 or WP_067848592.1.
- FAD + Tetradecanoyl-CoA (n-C14:0CoA) <-> FADH2 + Trans-Tetradec-2-enoyl-CoA in the cytosol. Acyl-CoA dehydrogenase (tetradecanoyl-CoA) (EC 1.3.99.3), encoded by WP_067835784.1 or WP_067836031.1 or WP_067836111.1 or WP_067840429.1 or WP_067840549.1 or WP_067840551.1 or WP_067842510.1 or WP_067844113.1.
- Tetradecenoyl-CoA (n-C14:1CoA) <-> Trans-Tetradec-2-enoyl-CoA in the cytosol. 3-cis-2-trans-enoyl-CoA isomerase (EC 5.3.3.8), encoded by WP_067834331.1 or WP_067834398.1 or WP_067834614.1 or WP_067834710.1 or WP_067842521.1 or WP_067848592.1.
- (S)-3-Hydroxytetradecanoyl-CoA <-> H2O + Trans-Tetradec-2-enoyl-CoA in the cytosol. 3-hydroxyacyl-CoA dehydratase (3-hydroxytetradecanoyl-CoA) (EC 4.2.1.74), encoded by WP_067834331.1 or WP_067834398.1 or WP_067834614.1 or WP_067834710.1 or WP_067842521.1 or WP_067844735.1 or WP_067846160.1 or WP_067848592.1.
- FAD + Stearoyl-CoA (n-C18:0CoA) <-> FADH2 + Trans-Octadec-2-enoyl-CoA in the cytosol. Acyl-CoA dehydrogenase (octadecanoyl-CoA), encoded by WP_067835784.1 or WP_067836031.1 or WP_067836111.1 or WP_067840429.1 or WP_067840549.1 or WP_067840551.1 or WP_067842510.1 or WP_067844113.1.
- Octadecenoyl-CoA (n-C18:1CoA) <-> Trans-Octadec-2-enoyl-CoA in the cytosol. 3-cis-2-trans-enoyl-CoA isomerase (EC 5.3.3.8), encoded by WP_067834331.1 or WP_067834398.1 or WP_067834614.1 or WP_067834710.1 or WP_067842521.1 or WP_067848592.1.
- (S)-3-Hydroxyoctadecanoyl-CoA <-> H2O + Trans-Octadec-2-enoyl-CoA in the cytosol. 3-hydroxyacyl-CoA dehydratase (3-hydroxyoctadecanoyl-CoA) (EC 4.2.1.134), encoded by WP_067834331.1 or WP_067834398.1 or WP_067834614.1 or WP_067834710.1 or WP_067842521.1 or WP_067848592.1.
- Hexadecenoyl-CoA (n-C16:1CoA) <-> Trans-Hexadec-2-enoyl-CoA in the cytosol. 3-cis-2-trans-enoyl-CoA isomerase (EC 5.3.3.8), encoded by WP_067834331.1 or WP_067834398.1 or WP_067834614.1 or WP_067834710.1 or WP_067842521.1 or WP_067848592.1.
- FAD + Palmitoyl-CoA (n-C16:0CoA) <-> FADH2 + Trans-Hexadec-2-enoyl-CoA in the cytosol. Acyl-CoA dehydrogenase (hexadecanoyl-CoA) (EC 1.3.99.3), encoded by WP_067835784.1 or WP_067836031.1 or WP_067836111.1 or WP_067840429.1 or WP_067840549.1 or WP_067840551.1 or WP_067842510.1 or WP_067844113.1.
- (S)-3-Hydroxyhexadecanoyl-CoA <-> H2O + Trans-Hexadec-2-enoyl-CoA in the cytosol. 3-hydroxyacyl-CoA dehydratase (3-hydroxyhexadecanoyl-CoA) (EC 4.2.1.74), encoded by WP_067834331.1 or WP_067834398.1 or WP_067834614.1 or WP_067834710.1 or WP_067842521.1 or WP_067844735.1 or WP_067846160.1 or WP_067848592.1.
- 2 Acetyl-CoA <-> Acetoacetyl-CoA + CoA in the cytosol. Acetyl-CoA C-acetyltransferase (EC 2.3.1.9), encoded by WP_067835337.1 or WP_067835581.1 or WP_067835782.1 or WP_067841341.1 or WP_067842601.1 or WP_067844881.1 or WP_067848981.1 or WP_067849016.1.
- Acetoacetyl-CoA + H+ + NADH <-> (S)-3-Hydroxybutanoyl-CoA + NAD+ in the cytosol. 3-hydroxyacyl-CoA dehydrogenase (acetoacetyl-CoA) (EC 1.1.1.35), encoded by WP_067834184.1 or WP_067834710.1 or WP_067841745.1.
- (S)-3-Hydroxybutanoyl-CoA + NAD+ -> Acetoacetyl-CoA + H+ + NADH in the cytosol. 3-hydroxyacyl-CoA dehydrogenase (acetoacetyl-CoA) (EC 1.1.1.35), encoded by WP_067834710.1 or WP_067844248.1.
- Acetoacetyl-CoA + CoA -> 2 Acetyl-CoA in the cytosol. 3-ketoacyl-CoA thiolase (EC 2.3.1.9), encoded by WP_067835337.1 or WP_067844881.1 or WP_067848981.1.
- Acetyl-CoA + Butanoyl-CoA <-> 3-Oxohexanoyl-CoA + CoA in the cytosol. Acetyl-CoA C-acyltransferase (butanoyl-CoA) (r) (EC 2.3.1.9), encoded by WP_067835337.1 or WP_067835581.1 or WP_067835782.1 or WP_067842601.1 or WP_067844881.1 or WP_067848981.1.
- 3-Oxohexanoyl-CoA + H+ + NADH <-> (S)-3-Hydroxyhexanoyl-CoA + NAD+ in the cytosol. 3-hydroxyacyl-CoA dehydrogenase (3-oxohexanoyl-CoA) (EC 1.1.1.35), encoded by WP_067834184.1 or WP_067834710.1 or WP_067841745.1.
- (S)-3-Hydroxyhexanoyl-CoA + NAD+ -> 3-Oxohexanoyl-CoA + H+ + NADH in the cytosol. 3-hydroxyacyl-CoA dehydrogenase (3-oxohexanoyl-CoA) (EC 1.1.1.35), encoded by WP_067834710.1 or WP_067844248.1.
- Acetyl-CoA + Hexanoyl-CoA (n-C6:0CoA) <-> 3-Oxooctanoyl-CoA + CoA in the cytosol. Acetyl-CoA C-acyltransferase (hexanoyl-CoA) (r) (EC 2.3.1.9), encoded by WP_067835337.1 or WP_067835581.1 or WP_067842601.1 or WP_067844881.1 or WP_067848981.1.
- 3-Oxooctanoyl-CoA + H+ + NADH <-> (S)-3-Hydroxyoctanoyl-CoA + NAD+ in the cytosol. 3-hydroxyacyl-CoA dehydrogenase (3-oxooctanoyl-CoA) (EC 1.1.1.35), encoded by WP_067834184.1 or WP_067834710.1 or WP_067841745.1.
- (S)-3-Hydroxyoctanoyl-CoA + NAD+ -> 3-Oxooctanoyl-CoA + H+ + NADH in the cytosol. 3-hydroxyacyl-CoA dehydrogenase (3-oxooctanoyl-CoA) (EC 1.1.1.35), encoded by WP_067834710.1 or WP_067844248.1.
- Acetyl-CoA + Octanoyl-CoA (n-C8:0CoA) <-> 3-Oxodecanoyl-CoA + CoA in the cytosol. Acetyl-CoA C-acyltransferase (octanoyl-CoA) (r) (EC 2.3.1.9), encoded by WP_067835337.1 or WP_067835581.1 or WP_067842601.1 or WP_067844881.1 or WP_067848981.1.
- 3-Oxodecanoyl-CoA + H+ + NADH <-> (S)-3-Hydroxydecanoyl-CoA + NAD+ in the cytosol. 3-hydroxyacyl-CoA dehydrogenase (3-oxodecanoyl-CoA) (EC 1.1.1.35), encoded by WP_067834184.1 or WP_067834710.1 or WP_067841745.1.
- (S)-3-Hydroxydecanoyl-CoA <-> Trans-Dec-2-enoyl-CoA + H2O in the cytosol. 3-hydroxyacyl-CoA dehydratase (3-hydroxydecanoyl-CoA) (EC 4.2.1.74), encoded by WP_067834331.1 or WP_067834398.1 or WP_067834614.1 or WP_067834710.1 or WP_067842521.1 or WP_067844735.1 or WP_067846160.1 or WP_067848592.1.
- Decanoyl-CoA (n-C10:0CoA) + FAD <-> Trans-Dec-2-enoyl-CoA + FADH2 in the cytosol. Acyl-CoA dehydrogenase (decanoyl-CoA) (EC 1.3.99.3), encoded by WP_067835784.1 or WP_067836031.1 or WP_067836111.1 or WP_067840429.1 or WP_067840549.1 or WP_067840551.1 or WP_067842510.1 or WP_067844113.1.
- (S)-3-Hydroxydecanoyl-CoA + NAD+ -> 3-Oxodecanoyl-CoA + H+ + NADH in the cytosol. 3-hydroxyacyl-CoA dehydrogenase (3-oxodecanoyl-CoA) (EC 1.1.1.35), encoded by WP_067834710.1 or WP_067844248.1.
- Acetyl-CoA + Dodecanoyl-CoA (n-C12:0CoA) <-> 3-Oxotetradecanoyl-CoA + CoA in the cytosol. Acetyl-CoA C-acyltransferase (dodecanoyl-CoA) (r) (EC 2.3.1.9), encoded by WP_067835337.1 or WP_067835581.1 or WP_067842601.1 or WP_067844881.1 or WP_067848981.1.
- 3-Oxotetradecanoyl-CoA + H+ + NADH <-> (S)-3-Hydroxytetradecanoyl-CoA + NAD+ in the cytosol. 3-hydroxyacyl-CoA dehydrogenase (3-oxotetradecanoyl-CoA) (EC 1.1.1.35), encoded by WP_067834184.1 or WP_067834710.1 or WP_067841745.1.
- (S)-3-Hydroxytetradecanoyl-CoA + NAD+ -> 3-Oxotetradecanoyl-CoA + H+ + NADH in the cytosol. 3-hydroxyacyl-CoA dehydrogenase (3-oxotetradecanoyl-CoA) (EC 1.1.1.35), encoded by WP_067834710.1 or WP_067844248.1.
- Acetyl-CoA + Tetradecanoyl-CoA (n-C14:0CoA) <-> 3-Oxohexadecanoyl-CoA + CoA in the cytosol. Acetyl-CoA C-acyltransferase (tetradecanoyl-CoA) (r) (EC 2.3.1.9), encoded by WP_067835337.1 or WP_067835581.1 or WP_067842601.1 or WP_067844881.1 or WP_067848981.1.
- 3-Oxohexadecanoyl-CoA + H+ + NADH <-> (S)-3-Hydroxyhexadecanoyl-CoA + NAD+ in the cytosol. 3-hydroxyacyl-CoA dehydrogenase (3-oxohexadecanoyl-CoA) (EC 1.1.1.35), encoded by WP_067834184.1 or WP_067834710.1 or WP_067841745.1.
- (S)-3-Hydroxyhexadecanoyl-CoA + NAD+ -> 3-Oxohexadecanoyl-CoA + H+ + NADH in the cytosol. 3-hydroxyacyl-CoA dehydrogenase (3-oxohexadecanoyl-CoA) (EC 1.1.1.35), encoded by WP_067834710.1 or WP_067844248.1.
- 3-Oxooctadecanoyl-CoA + CoA <-> Acetyl-CoA + Palmitoyl-CoA (n-C16:0CoA) in the cytosol. Acetyl-CoA acyltransferase (hexadecanoyl-CoA), (r), encoded by WP_067835337.1 or WP_067842601.1 or WP_067844881.1 or WP_067848981.1.
- Acetyl-CoA + ATP + Bicarbonate -> ADP + H+ + Malonyl-CoA + Phosphate in the cytosol. Acetyl-CoA carboxylase (EC 6.4.1.2), no gene assigned.
- Acyl carrier protein + Malonyl-CoA <-> CoA + Malonyl-[acyl-carrier protein] in the cytosol. Malonyl-CoA-ACP transacylase (EC 2.3.1.86), encoded by WP_067837107.1.
- Acetyl-ACP + H+ + Malonyl-[acyl-carrier protein] -> Acyl carrier protein + Acetoacetyl-ACP + CO2 in the cytosol. Beta-ketoacyl-ACP synthase (EC 2.3.1.86), encoded by WP_067844939.1 or WP_067845654.1 or WP_084510266.1 or WP_084511077.1.
- Acyl carrier protein + Acetyl-CoA <-> Acetyl-ACP + CoA in the cytosol. Acetyl-CoA ACP transacylase (EC 2.3.1.86), encoded by WP_067844939.1 or WP_067845654.1 or WP_084511077.1.
- Acetyl-CoA + H+ + Malonyl-[acyl-carrier protein] -> Acetoacetyl-ACP + CO2 + CoA in the cytosol. Beta-ketoacyl-ACP synthase (2) (EC 2.3.1.180), encoded by WP_067844939.1 or WP_067845654.1 or WP_084511077.1.
- H+ + Malonyl-[acyl-carrier protein] -> Acetyl-ACP + CO2 in the cytosol. Malonyl-ACP decarboxylase (EC 4.1.1.87), encoded by WP_067844939.1 or WP_067845654.1 or WP_084511077.1.
- 3-Oxododecanoyl-CoA + CoA -> Acetyl-CoA + Decanoyl-CoA (n-C10:0CoA) in the cytosol. Acetyl-CoA C-acyltransferase (decanoyl-CoA) (r) (EC 2.3.1.9), encoded by WP_067835337.1 or WP_067835581.1 or WP_067842601.1 or WP_067844881.1 or WP_067848981.1.
- 3-Oxododecanoyl-CoA + H+ + NADH <-> (S)-3-Hydroxydodecanoyl-CoA + NAD+ in the cytosol. 3-hydroxyacyl-CoA dehydrogenase (3-oxododecanoyl-CoA) (EC 1.1.1.35), encoded by WP_067834184.1 or WP_067834710.1 or WP_067841745.1.
- (S)-3-Hydroxydodecanoyl-CoA + NAD+ -> 3-Oxododecanoyl-CoA + H+ + NADH in the cytosol. 3-hydroxyacyl-CoA dehydrogenase (3-oxododecanoyl-CoA) (EC 1.1.1.35), encoded by WP_067834710.1 or WP_067844248.1.
- 3-Oxooctadecanoyl-CoA + H+ + NADH <-> (S)-3-Hydroxyoctadecanoyl-CoA + NAD+ in the cytosol. 3-hydroxyacyl-CoA dehydrogenase (3-oxooctadecanoyl-CoA), peroxisomal (EC 1.1.1.35), encoded by WP_067834184.1 or WP_067834710.1 or WP_067841745.1.
- (S)-3-Hydroxyoctadecanoyl-CoA + NAD+ -> 3-Oxooctadecanoyl-CoA + H+ + NADH in the cytosol. 3-hydroxyacyl-CoA dehydrogenase (3-oxooctadecanoyl-CoA) (EC 1.1.1.35), encoded by WP_067834710.1.

Genes: WP_067835337.1, WP_067835581.1, WP_067835782.1, WP_067841341.1, WP_067842601.1, WP_067844881.1, WP_067848981.1, WP_067849016.1, WP_067835784.1, WP_067836031.1, WP_067836111.1, WP_067840429.1, WP_067840549.1, WP_067840551.1, WP_067842510.1, WP_067844113.1, WP_067844741.1, WP_067844939.1, WP_067845654.1, WP_084511077.1, WP_067834331.1, WP_067834398.1, WP_067834614.1, WP_067834710.1, WP_067842521.1, WP_067848592.1, WP_067844735.1, WP_067846160.1, WP_067834184.1, WP_067841745.1, WP_067844248.1, WP_084510266.1, WP_067837107.1

Subsystem: Membrane Lipid Metabolism